Organism: Gossypium hirsutum
Source: MapMan bin assignment (PLAZA 5.0)

Genes assigned to this bin (2):
- Gohir.D04G181000
- Gohir.A04G137800

MapMan bin: Photosynthesis > photophosphorylation > photosystem II > repair and reassembly cycle > assembly factor (HHL1)
Identifier: 1.1.1.4.6
Parent bin: Photosynthesis > photophosphorylation > photosystem II > repair and reassembly cycle
